Biotin Metabolism (SMP0643968)

Organism: Campylobacter hyointestinalis subsp. hyointestinalis LMG 9260
Category: Metabolite Pathway / Metabolic
Propagated by homology from SMP0000785

Proteins
ATP synthase subunit alpha

Genes in the diagram
atpA

Compounds and other labels in the diagram
3-Hydroxypimeloyl-[acp] methyl ester ; 3-Ketoglutaryl-[acp] methyl ester ; 3-Ketopimeloyl-[acp] methyl ester; 5'-Deoxyadenosine; 7,8-Diaminononanoate; 8-amino-7-oxononanoic acid; a 3R-hydroxyglutaryl-[acp] methyl ester; Adenosine diphosphate; Adenosine monophosphate; Adenosine triphosphate; a holo-[acyl-carrier protein]; a malonyl-[acp]; a malonyl-[acp] methyl ester; an enoylpimeloyl-[acp] methyl ester; a pimeloyl-[acp]; a pimeloyl-[acp] methyl ester; Apo-[carboxylase]; a sulfurated [sulfur carrier]; Biotin; Biotin-Carboxyl Carrying Protein; Biotinyl-5'-AMP; Carbon dioxide; Dethiobiotin; diphosphate; Enoylglutaryl-[acp] methyl ester ; Fatty acid; Glutaryl-[acp] methyl ester ; Hydrogen Ion; L-Alanine; L-Methionine; Methanol; NADP; NADPH; Phosphate; S-Adenosyl-4-methylthio-2-oxobutanoate; S-Adenosylhomocysteine; S-Adenosylmethionine; Water

Summary
Biotin (vitamin H or vitamin B7) is the essential cofactor of biotin-dependent carboxylases, such as pyruvate carboxylase and acetyl-CoA carboxylase. In E. coli and many organisms, pimelate thioester is derived from malonyl-ACP. The pathway starts with a malonyl-[acp] interacting with S-adenosylmethionine through a biotin synthesis protein BioC resulting in an S-adenosylhomocysteine and a malonyl-[acp] methyl ester. The latter compound is then involved in the synthesis of a 3-ketoglutaryl-[acp] methyl ester through a 3-oxoacyl-[acyl-carrier-protein] synthase. The compound 3-ketoglutaryl-[acp] methyl ester is reduced by a NADPH-mediated 3-oxoacyl-[acyl-carrier-protein] reductase resulting in a 3R-hydroxyglutaryl-[acp] methyl ester. It is then dehydrated through a (3R)-hydroxymyristoyl-[acp] dehydratase producing an enoylglutaryl-[acp] methyl ester. enoylglutaryl-[acp] methyl ester is then reduced through an NADPH mediated enoyl-acp-reductase [NADH] resulting in a glutaryl-[acp] methyl ester. Continuing, glutaryl-[acp] methyl ester interacts with a malonyl-[acp] through a 3-oxoacyl-[acp] synthase 2 resulting in a 3-ketopimeloyl [acp] methyl ester then is further reduced through an NADPH 3-oxoacyl [acp] reductase producing a 3-hydroxypimeloyl-[acp] methyl ester and then dehydrated by (3R)-hydroxymyristoyl-[acp] dehydratase to produce an enoylpimeloyl-[acp] methyl ester. The product is then reduced by an NADPH-dependent enoyl-[acp]reductase resulting in a pimeloyl-[acp] methyl ester. Reacting with water through a carboxylesterase, pimeloyl-[acp] methyl ester is converted into a pimeloyl-[acp] and a methanol. The pimeloyl-acp reacts with L-alanine through an 8-amino-7-oxononanoate synthase resulting in 8-amino-7-oxononanoate which in turn reacts with S-adenosylmethionine through a 7,8-diaminonanoate transaminase resulting in an S-adenosyl-4-methylthio-2-oxobutanoate and 7,8-diaminononanoate. The latter compound is then dephosphorylated through a dethiobiotin synthetase resulting in a dethiobiotin. This compound interacts with a sulfurated[sulfur carrier), a hydrogen ion, and an S-adenosylmethionine through a biotin synthase to produce biotin and releasing L-methionine and a 5-deoxyadenosine. Finally, biotin is then metabolized by a bifunctional protein resulting in pyrophosphate and biotinyl-5-AMP which in turn reacts with the same protein (bifunctional protein birA resulting in a biotin carboxyl carrying protein. This product then enters fatty acid biosynthesis.